# Protein modification > cysteine disulfide formation > endoplasmic reticulum > protein disulfide isomerase (PDI-M)

Organism: Spirodela polyrhiza
Source: MapMan bin assignment (MapMan store resource 545)

Genes assigned to this bin (1):
- spipo12g0000400

Identifier: 18.12.1.2
Parent bin: Protein modification > cysteine disulfide formation > endoplasmic reticulum
